ADGRB1
Organism: Equus caballus

Ligands in cell-cell communication lists:
C1QA: listed by ConnectomeDB2025; inferred from the human pair; PMID 32894219
C1QB: listed by ConnectomeDB2025; inferred from the human pair; PMID 32894219
C1QC: listed by ConnectomeDB2025; inferred from the human pair; PMID 32894219
RTN4R: listed by ConnectomeDB2025; inferred from the human pair; PMID 30477585, 34758294
RTN4RL1: listed by ConnectomeDB2025; inferred from the human pair; PMID 30477585, 34758294
RTN4RL2: listed by ConnectomeDB2025; inferred from the human pair; PMID 30477585, 34758294